N-acetylneuraminate degradation in Galbula dea

Class: Amino-sugar metabolism. Proteins placed by automatic annotation (unreviewed entries).

Sub-pathway: D-fructose 6-phosphate from N-acetylneuraminate
Step 4 of 5: N-acetylglucosamine-6-phosphate deacetylase (EC 3.5.1.25). Genes: Amdhd2 (GALDEA_R04643, A0A7K9T7S7)
  N-acetyl-D-glucosamine 6-phosphate + H2O = D-glucosamine 6-phosphate + acetate [RHEA:22936]
